Protein lipoylation via endogenous pathway in Halopseudomonas litoralis

Class: Protein modification. Proteins placed by automatic annotation (unreviewed entries).

Sub-pathway: protein N(6)-(lipoyl)lysine from octanoyl-[acyl-carrier-protein]
Step 1 of 2: lipoyl(octanoyl) transferase (EC 2.3.1.181). Genes: lipB (SAMN05216198_2308, A0A1H1THJ6)
  octanoyl-[ACP] + L-lysyl-[protein] = N(6)-octanoyl-L-lysyl-[protein] + holo-[ACP] + H(+) [RHEA:17665]
Step 2 of 2: lipoyl synthase (EC 2.8.1.8). Genes: lipA (SAMN05216198_2307, A0A1H1THG5)
  [[Fe-S] cluster scaffold protein carrying a second [4Fe-4S](2+) cluster] + N(6)-octanoyl-L-lysyl-[protein] + 2 oxidized [2Fe-2S]-[ferredoxin] + 2 S-adenosyl-L-methionine + 4 H(+) = [[Fe-S] cluster scaffold protein] + N(6)-[(R)-dihydrolipoyl]-L-lysyl-[protein] + 4 Fe(3+) + 2 hydrogen sulfide + 2 5'-deoxyadenosine + 2 L-methionine + 2 reduced [2Fe-2S]-[ferredoxin] [RHEA:16585]
